A KEGG organism pathway
Organism: Clavibacter capsici (Prokaryotes > Bacteria > Actinomycetota > Clavibacter)
Projected from a reference pathway through KEGG orthologs, so not all of it need apply to this organism.

Reaction sequence 1:
1. D-Fructose 6-phosphate <=> D-Mannose 6-phosphate. D-Mannose 6-phosphate <=> D-Fructose 6-phosphate (R00772, EC 5.3.1.8). Catalysed by mannose-6-phosphate isomerase: AES38_04690.
2. D-Mannose 6-phosphate <=> D-Mannose 1-phosphate (R01818, EC 5.4.2.8). Catalysed by phosphomannomutase: AES38_04475, manB (AES38_04725).
3. D-Mannose 1-phosphate => GDP-mannose. GTP + D-Mannose 1-phosphate <=> Diphosphate + GDP-mannose (R00885, EC 2.7.7.13). Catalysed by mannose-1-phosphate guanylyltransferase: AES38_04405.

Reaction sequence 2:
1. GDP-mannose => GDP-4-dehydro-6-deoxy-D-mannose. GDP-mannose <=> GDP-4-dehydro-6-deoxy-D-mannose + H2O (R00888, EC 4.2.1.47). Catalysed by GDPmannose 4,6-dehydratase: AES38_07695.
2. GDP-4-dehydro-6-deoxy-D-mannose => GDP-L-fucose. GDP-L-fucose + NADP+ <=> GDP-4-dehydro-6-deoxy-D-mannose + NADPH + H+ (R05692, EC 1.1.1.271). Catalysed by GDP-L-fucose synthase: AES38_07690.

Further reactions:
D-Fructose => D-Fructose 6-phosphate. ATP + D-Fructose <=> ADP + D-Fructose 6-phosphate (R00760, EC 2.7.1.4). Catalysed by fructokinase: AES38_13780.
D-Fructose 6-phosphate => D-Fructose 1,6-bisphosphate. ATP + D-Fructose 6-phosphate <=> ADP + D-Fructose 1,6-bisphosphate (R00756, EC 2.7.1.11). Catalysed by ATP-dependent phosphofructokinase / diphosphate-dependent phosphofructokinase: AES38_02470.
D-Fructose 1,6-bisphosphate => D-Fructose 6-phosphate. D-Fructose 1,6-bisphosphate + H2O <=> D-Fructose 6-phosphate + Orthophosphate (R00762, EC 3.1.3.11). Catalysed by fructose-1,6-bisphosphatase II: glpX (AES38_13245).
D-Fructose 6-phosphate <=> D-Fructose 1,6-bisphosphate. Diphosphate + D-Fructose 6-phosphate <=> Orthophosphate + D-Fructose 1,6-bisphosphate (R00764, EC 2.7.1.90). Catalysed by ATP-dependent phosphofructokinase / diphosphate-dependent phosphofructokinase: AES38_02470.
D-Fructose 1,6-bisphosphate <=> D-Glyceraldehyde 3-phosphate. D-Fructose 1,6-bisphosphate <=> Glycerone phosphate + D-Glyceraldehyde 3-phosphate (R01068, EC 4.1.2.13). Catalysed by fructose-bisphosphate aldolase, class II: AES38_10845.
D-Glyceraldehyde 3-phosphate <=> Glycerone phosphate (R01015, EC 5.3.1.1). Catalysed by triosephosphate isomerase (TIM): AES38_03465, AES38_08430.
D-Fructose 1-phosphate <=> Glycerone phosphate + D-Glyceraldehyde (R02568, EC 4.1.2.13). Catalysed by fructose-bisphosphate aldolase, class II: AES38_10845.
D-Fructose 1-phosphate => D-Fructose 1,6-bisphosphate. ATP + D-Fructose 1-phosphate <=> ADP + D-Fructose 1,6-bisphosphate (R13203, EC 2.7.1.56). Catalysed by 1-phosphofructokinase: AES38_07155.
D-Fructose => D-Fructose 1-phosphate. Protein N(pi)-phospho-L-histidine + D-Fructose <=> Protein histidine + D-Fructose 1-phosphate (R03232, EC 2.7.1.202). Catalysed by fructose PTS system EIIBC or EIIC component: AES38_07160.
alpha-D-Glucose <=> D-Fructose (R00878, EC 5.3.1.5). Catalysed by xylose isomerase: AES38_03960.
D-Sorbitol => alpha-D-Glucose. D-Sorbitol + Oxygen <=> alpha-D-Glucose + Hydrogen peroxide (R11620, EC 1.1.3.41). Catalysed by alditol oxidase: AES38_10310.
D-Allose 6-phosphate <=> D-Allulose 6-phosphate (R09030, EC 5.3.1.6). Catalysed by ribose 5-phosphate isomerase B: AES38_03470, AES38_06925.
D-Mannitol 1-phosphate <=> D-Fructose 6-phosphate. D-Mannitol 1-phosphate + NAD+ <=> D-Fructose 6-phosphate + NADH + H+ (R00758, EC 1.1.1.17). Catalysed by mannitol-1-phosphate 5-dehydrogenase: AES38_12510.
D-Mannitol 1-phosphate <=> Mannitol. D-Mannitol 1-phosphate + H2O <=> Mannitol + Orthophosphate (R02167, EC 3.1.3.22). Catalysed by mannitol-1-/sugar-/sorbitol-6-phosphatase: AES38_00695.
Mannitol => D-Mannitol 1-phosphate. Protein N(pi)-phospho-L-histidine + Mannitol <=> Protein histidine + D-Mannitol 1-phosphate (R02704, EC 2.7.1.197). Catalysed by mannitol PTS system EIIA component: AES38_08490, AES38_12515; mannitol PTS system EIICBA or EIICB component: AES38_12520.

Name of this pathway: Fructose and mannose metabolism - Clavibacter capsici
KEGG pathway ccap00051
Class: Metabolism > Carbohydrate metabolism

Modules complete in this genome:
GDP-L-Fuc biosynthesis, GDP-Man => GDP-L-Fuc (M01016)
GDP-Man biosynthesis, Fru-6P => GDP-Man (M01000)
